# miR-96/1271 (seed UUGGCAC)

Organism: Bos taurus
Source: TargetScanHuman 8.0
Method: default predictions from seed matches in 3' UTRs; a lower score predicts stronger repression; sites lie in this species' sequence aligned to the human 3' UTR, and genes are matched by the human symbol

Members: bta-miR-1271 CUUGGCACCUAGUAAGUACUCA; bta-miR-96 UUUGGCACUAGCACAUUUUUGCU

Cumulative weighted context++ score -0.4 or lower (166):
ACTRT3, ADCY6, ADGRA2, AK3, ANKRD27, ARHGAP29, ARL4D, ASPN, ATXN3, AVIL, B4GALNT1, BHLHE22, BICC1, BICD2, BRPF3, C20orf194, C8orf44-SGK3, CACNB1, CACNB4, CALCR, CAMK2N1, CAPN5, CCNG1, CD164, CDC42BPG,
CDH8, CELF2, CEP170B, CNPY4, CRKL, CTDSP1, CTTN, CYRIB, DDAH1, DDIT3, DEPDC1, DGKH, E2F5, EIF4EBP2, EOMES, EZR, FAM216A, FHL1, FKBP10, FLJ20373, FOXF2, FOXK2, FOXQ1, FRS2, FUT9,
GAP43, GCNT1, GDNF, GNA11, GNAI3, GNE, GNG12, GPC3, GPR135, GPRIN3, GRHL2, GULP1, HAS2, HBEGF, HOMER1, HOOK3, HSPA13, INPP5A, INSIG2, INSM2, JAZF1, JMJD1C, KLHL7, LMTK3, LOC101901895,
LONP2, LPPR4, LRRC7, MAB21L2, MAL2, MAP2K1, MAP2K3, MBLAC2, MDM4, MITF, MOB1B, MORF4L2, MSN, MTOR, MYRIP, NEUROD4, NEXMIF, NHLH2, NOVA1, NOVA2, NT5DC3, NTN4, NUS1, ONECUT3, PGGT1B,
PHF20L1, PLAGL1, PPP3R1, PRKAR1A, PRKCE, PRRT3, PRRX1, PTGER3, PTP4A1, RALB, RALGPS1, RAPGEF4, RASA1, RASSF8, REV1, RGS17, RGS2, RHPN2, RNF183, RPA3-AS1, RPS6KA6, RWDD4, SAMD12, SGK3, SGMS2,
SH3BP5, SH3KBP1, SIN3B, SLC10A3, SLC16A9, SLC1A1, SLC25A1, SLC25A42, SLC35A1, SLC39A1, SLC6A9, SLC7A2, SLCO3A1, SNX30, SPAST, SPEN, SPIN1, SPTSSB, ST6GALNAC3, ST8SIA3, TBR1, TCF7L2, TMEM170B, TMEM178B, TMEM198,
TRIB3, TSKU, TUT4, TWIST1, UBE2G1, UCK2, UPRT, VAT1, VAT1L, WDR82, ZCCHC3, ZFAND5, ZFP36L1, ZHX1, ZIC2, ZIC3

Score from -0.4 to -0.2 (383):
MECOM, PAQR8, FTCDNL1, SEC62, KCTD16, CTNND1, KTN1, YIPF4, FOXO1, KLHL2, PMEPA1, ZNF445, SLC25A51, STK35, FAM222B, SORT1, RND3, LGI1, COL4A6, FAM81A, ZFC3H1, PPP3CA, SHC1, ATXN1, LDB2,
RAC1, MYPN, SLC35E4, HOXA5, ESYT1, CDH20, ADGRL2, WIPI2, TRPM3, PAIP1, SLC25A44, CHMP2B, DLAT, EDNRA, SMAD7, LPP, CERS2, SETD7, AC012215.1, DAB2, ABCA1, ZBTB41, NMT2, FBXW11, SPSB1,
OXSR1, SHOX2, CORO2B, PTPN9, PLCXD3, PLEKHM1, COL13A1, TTYH3, OSBPL10, KLHDC2, FAM73A, MPP1, ABI3, MED1, TM9SF4, CSRNP1, LHX1, ZNF697, PRR11, DSCAM, KIAA0513, CCDC88C, GNAQ, FAM171A1, TMEM170A,
PCGF5, NPTX2, FLOT1, BRINP2, NPNT, CHMP1A, TMEM145, KCNJ6, CCDC92, ETV3, SUN2, SNX17, LRIG1, LDLRAD4, FAF2, EVI5L, RDH10, UNC79, PNPLA8, FOXO4, PPP4R2, DGCR2, PTPN4, ZHX2, INA,
CNNM3, MYO1C, AP4E1, AJAP1, ST7, FBXO27, RAB6B, DENR, PRM2, ZNF704, EIF3J, MYO16, C19orf26, SLC9A2, KIF5B, DHCR24, CPEB4, EBF3, COL9A1, KCTD2, C16orf70, KPNA5, CPEB1, TMEM248, FGF9,
AHR, CDH7, ERG, PKN2, ASH1L, ZFHX4, PDCD6, GPR22, OVOL1, PAK1, GRAMD2A, CSRNP3, LRCH2, SPG21, SP8, TAPT1, SLC46A1, NUAK1, GRB2, RAB23, BCR, SLC7A8, RIMS4, LCP1, STK17A,
KAT7, EPHA3, HBP1, TMX1, RYK, DCHS1, CLVS2, SFTA3, SCRT1, ITPR2, BCL2L11, SLC22A5, USP5, OSBPL2, PCDH8, FN1, TBC1D22B, TMEM50B, BNIP3, USP13, YWHAG, ZC3H12C, POLR3G, CEP83, ERGIC2,
SPIN3, RCOR1, ZFAND4, FGD4, ACTR2, FOXP2, ATP2B4, RFTN1, OGDH, IRS1, SH3PXD2B, MT2A, CHAMP1, CDK5R2, CORO1C, BCAT2, SLC35B4, SLC26A9, GRM7, GLE1, B3GALT2, LRP6, CNOT6L, GPHN, CASP2,
ZC3H6, EML6, LMTK1, USP6NL, BICRAL, CEP170, MAGI3, ERLIN1, C18orf54, PPP1R9B, CLVS1, GRK6, HES1, SIAH3, FAM8A1, TBX15, PPM1F, GABPB2, RAB9B, PPP4R3A, ZEB1, FAM117B, LNX2, INIP, XKR4,
JMJD6, LHX3, PAIP2, CACNA1C, PPIL1, BACH2, GAB4, RSF1, STX10, ANKIB1, COBL, TMEM97, CACNA2D2, RAP2B, BMP2K, ERC2, DEXI, CAPNS1, GINM1, ARHGEF3, FMR1, ADGRB3, DCUN1D1, PPM1L, CFL1,
GAD2, CPSF7, MCF2, DKFZP761J1410, TARBP1, FZD3, FYTTD1, GRID2, GPR39, RP11-382J12.1, MTSS1, VANGL2, LAMC1, DCX, FAM168A, BASP1, RPL36A-HNRNPH2, COBLL1, BSDC1, PHIP, GPRC5B, PRDM16, TRIM56, TNS3, ITPR1,
PDE6C, CACNA1G, MT1E, RUNDC3B, PFN1, RUFY2, ACER2, PRELID3B, NUDT3, IGDCC3, PDLIM7, PPP1R12C, MIER2, FAM78A, FST, RNF130, CREB3L2, EVI5, FYCO1, NEK7, CABLES1, TACR1, BOD1L1, FRMPD4, ATG9A,
PAN2, NPTX1, GXYLT1, GRIA1, TACR3, RNF217, GPM6A, GRM5, STC2, C17orf103, PHACTR4, GPRC5C, GGA2, HDAC7, PTGR3, EXT1, PPP4R1L, SP3, ASPRV1, EGR3, CLPTM1L, CXADR, DAB1, SLC16A13, ARL10,
SERINC5, MBNL1, GPRASP1, PURA, TNFAIP8, USP6, GABRB1, RHOQ, FYN, IGSF11, SPRY3, SLC33A1, TAF15, ARID5B, PHYHIPL, TGFBR1, MAP3K3, SEC14L2, OPCML, KMT2A, NHLRC3, SLC12A5, GLB1L, SLC35A2, ARHGAP6,
C2H2orf72, CBX6, NLGN2, PTPRN2, SSC4D, SLCO4C1, PCDH17, REEP2, TSPAN9, UNC13C, ROBO1, FEM1B, ARCN1, FOXO3, ELMO1, PDIA4, CELF6, BRWD1, CEP97, CBFA2T3, TERF1, RARG, KCNN3, RAB35, DPY19L3,
SLC18A3, PHF21B, LAS1L, TBC1D4, YWHAE, ALK, PDK2, CROT

Score weaker than -0.2, or not scored (554):
TTC39A, CHIC1, AEBP2, MYADM, ZNF280B, KLHL18, SCN3A, KCNJ14, HCN4, TMED2, PHF13, TMEM86A, MBNL2, CLOCK, HIF1AN, C2CD5, SH3GLB2, IRS4, ZNF398, RNF19B, C28H1orf198, JADE2, GK, ELL2, PAFAH1B1,
NFIC, ATG7, LUZP1, PHLDB1, STOX2, PCMTD1, C1GALT1, CDC73, AZIN1, C7orf41, SNAP23, MTMR3, DUSP13B, CEP41, ATG16L1, ALDH6A1, WNK2, CDK1, RAB3C, SLC30A7, TSPAN4, POU2F2, GPR6, ENTPD1, MGAT5,
CHMP1B, GJA3, ANKRD52, HS3ST1, NF1, MCM10, PAQR5, PLXNA3, RNF139, STN1, PDK1, NDNF, REEP1, TNRC6B, EP300, VGLL3, MYO1D, NIPA1, EIF2B2, UBXN10, FAM13A, XKR7, SSH1, PTCHD1, CDC27,
TPD52, EI24, TAF4, SESN3, PGAP4, FAM167A, PDGFRA, NUMB, CBLN4, FOSL2, LMTK2, GRID1, TMEM115, FIBCD1, ACVR1, COL25A1, CCND2, MYB, ZMAT4, UBE2K, PCNX1, SAR1B, DOCK9, SV2C, SRPK2,
MAPK1IP1L, ANKRD28, SPIRE1, TFAP2B, SCAI, CELSR2, PSME4, CEP85L, DNMT3A, KCTD7, RSU1, COG3, B3GALT1, CYLD, ACVR2A, ADK, AP5M1, DHX36, EIF5, CNNM2, PLXDC2, F13A1, ZNF322, RAP1GAP2, HYCC2,
KLF13, ZFP36L2, TP53INP2, ONECUT2, VAMP3, TSPAN14, UNC13B, UNC5D, IVNS1ABP, MYO9A, ZDHHC2, DPYSL5, LMOD1, PC, SHC4, SLC22A23, CCND3, LRP10, DOCK4, CAMKK2, BICD1, NBEAL1, ARID4A, VAV2, TP73,
CACNA1B, ARID3A, PITPNM3, PAX6, RITA1, DDI2, SMIM14, SCN9A, HHIPL1, SLC8A1, TIAM1, STK26, GRIN2B, SNX16, PAK3, EPHA5, KCNH5, NAMPT, ERO1B, ATP6V1C1, RIMS3, GPR85, CTDSP2, MTMR12, SCN1A,
VCL, KIAA0087, PRDM1, MCMBP, SLC30A9, PDZD8, FAM53C, HHIP, KDM6A, ESRRG, ASTN1, PPP1R11, MRAS, DDHD1, MRTFB, DMRT3, ZBTB37, NUFIP2, PAN3, ASB6, MAP1B, GID4, VSIG10, USP15, CHST1,
C2orf69, TOX, ADGRL1, ARID2, MAP3K2, NYAP2, DOK4, NECTIN1, SALL4, FOXP1, TP53INP1, MORF4L1, AGO1, MTDH, MAN1A2, FRMD5, RILPL1, FARP1, PAPPA, SELENOI, S1PR2, MT1A, ETF1, ZBTB7A, PLEKHA7,
CREB1, SOX6, MAGEL2, HDAC9, RALGPS2, CCNG2, GMFB, FBXO41, MTCH2, CPSF6, ZNRF1, ARRDC3, ABHD2, DUSP4, TRMT1L, LARP4B, SOS1, BRMS1L, SS18, CREG2, CGGBP1, AGO4, SLC12A6, ACVR2B, WHAMM,
MYCBP2, TNS1, PYGO2, PLOD2, S100PBP, AMPH, AMOTL2, ELAPOR1, JPT2, TCF19, ISL1, PTPRQ, C5orf30, FADS3, DNAL1, NCKAP1, METTL8, RNF208, ZNF532, CDC42BPA, BPNT2, EBF1, IGF2BP1, CCSER1, EDC3,
GRM4, TMEM218, ARHGDIA, CLCN5, OGT, OGFRL1, MCFD2, BEND4, TNIK, RNF144B, TAOK1, ATOH8, CDYL2, ZNF609, SH3BGRL3, KLHDC10, SMCR8, TNRC6A, FXR1, BCL2, LDB3, MTCL3, SYNE2, LIPG, INTS6,
TMBIM6, PCLO, MAPRE1, IGF1R, PAX5, ELL, PPP1R13L, LCOR, FNDC3B, STMN2, GAB2, FHL5, ERBB4, PLCB4, EML5, NCAM2, SLC7A14, NUP37, ADAM23, SLC2A8, DCUN1D3, FURIN, THBS2, MEF2D, SLC35G1,
CADM1, ZCCHC14, PPP1R15B, NAGPA, WASF2, PACS2, RNF169, GNA13, BMP2, PPFIBP1, PDE7B, CADM2, GREB1, PRKACA, RAB3GAP2, ABAT, TAF4B, TRIM66, HECW2, CREBRF, FOXRED2, STAM2, PCMT1, MBOAT2, POU6F2,
SEPT11, MACO1, WDR47, SLC6A6, FOXN3, CNN3, RAD23B, RP11-181C3.1, TEAD1, RIMKLA, EPB41L4B, CELF1, MFHAS1, SEMA6A, MED14, ELAVL4, GAN, SC5D, REPS2, CSPP1, ADAM22, GJC1, DR1, AGO2, MISP,
S1PR1, N4BP1, SLC16A7, POU4F1, TNKS2, TMX4, CACNA2D1, L1CAM, LIMS1, GATA6, AGO3, RABIF, QKI, XIAP, NUP50, TENM4, GCNT4, MVB12B, ZC2HC1C, RICTOR, ARHGAP19-SLIT1, PCDH10, ANTXR2, UBE2W, SNX29,
SIRAL2, EIF2S1, SPATS2L, MCTP2, EFNB2, NHS, TBC1D2B, ADGRL3, CYGB, DCAF10, NR4A3, RETREG1, ZBTB20, VPS53, PCSK5, SINHCAF, NNT, C2orf71, SPPL2A, CLIC5, IKZF3, DAAM1, RAD51, ADAMTS18, RCC2,
PRKAA2, RDX, DAB2IP, ZDHHC5, NKAPL, EPAS1, NACC1, SIK1, KDELR2, SLC44A2, PGAP1, MED12L, CCDC50, ATP8A1, CCNJ, DENND2C, MAK, TMEM127, ILRUN, PRC1, CELSR3, ATXN1L, CSNK1D, MAF, SLC24A4,
STAG1, UNC119B, SDC2, INTU, DYRK2, RAB21, ARL4C, SIK2, ARHGEF12, PIK3CA, SRSF6, FGF14, USP44, DIXDC1, SEZ6L2, IDS, SOX5, FEM1C, FRMD4A, STK10, MARCHF3, SCML4, DRGX, SMAD1, ANXA11,
PDE8B, KCNC3, IGSF3, KIAA1217, ZDHHC17, MAP4K4, CPLX3, PARD3B, ARFGEF3, TNPO1, TTBK2, VLDLR, GALNT2, CBX5, SYNGR2, SCN2A, LSM14A, FAM43A, ST3GAL6, TACC1, ETNK2, FAT3, GPM6B, UBE2L3, TOX2,
RHOBTB1, NAA50, DMXL1, CASTOR2, TOX3, ADAT2, PIAS1, DYNC1LI2, TRIO, CHST10, GAPVD1, MMAB, EEA1, NANOS1, PDXDC1, ARPP19, TPM2, IRF6, BZW1, AHCYL1, PHF12, SLC39A13, BNC2, SRI, C2CD2,
PIK3R1, NRN1, CBX2, RAB2A, PANK3, SLITRK4, PRIMA1, GPRASP2, CCDC88A, MGAT2, BRWD3, FBXO33, RAB10, TRIM71, NPAS3, PAK2, KRAS, NIPBL, YES1, PLCE1, MLLT1, LDB1, DEPTOR, CNIH4, GIT1,
GTPBP1, KCNK10, MYOZ2, EFNA1
